histamine degradation in Hypericibacter adhaerens
Subsystem of Hypericibacter-adhaerens (paromita98/RECONSTRUCTION-OF-GENOME-SCALE-METABOLIC-MODEL), a genome-scale metabolic model of Hypericibacter adhaerens. It holds 29 reactions and 38 genes.

1. 2,5-dioxopentanoate:NADP+ 5-oxidoreductase, EC 1.2.1.3, 1.1.1.70
   H2O + NADP + 2,5-Dioxopentanoate <=> 2 H+ + 2-Oxoglutarate + NADPH  (cytosol)
   Genes: NZ_CP042582_1_1089426_1090826 or NZ_CP042582_1_1453657_1452206 or NZ_CP042582_1_1991467_1992936 or NZ_CP042582_1_2425901_2427379 or NZ_CP042582_1_2951513_2950020 or NZ_CP042582_1_2965611_2967056 or NZ_CP042582_1_3060313_3058838 or NZ_CP042582_1_3361467_3360052 or NZ_CP042582_1_4032041_4030596 or NZ_CP042582_1_4076537_4075089 or NZ_CP042582_1_4664060_4662630 or NZ_CP042582_1_5062101_5063570 or NZ_CP042582_1_5118402_5119871 or NZ_CP042582_1_5321952_5320549 or NZ_CP042582_1_5355824_5357293 or NZ_CP042582_1_714560_713142 or NZ_CP042582_1_716219_714801 or NZ_CP042582_1_722173_720722 or NZ_CP042582_1_957143_958567

2. Acetaldehyde:NAD+ oxidoreductase, EC 1.2.1.5
   H2O + NAD + Acetaldehyde => 2 H+ + NADH + Acetate  (cytosol)
   Genes: NZ_CP042582_1_1089426_1090826 or NZ_CP042582_1_1453657_1452206 or NZ_CP042582_1_1991479_1992948 or NZ_CP042582_1_2425901_2427379 or NZ_CP042582_1_2951513_2950020 or NZ_CP042582_1_2965782_2967065 or NZ_CP042582_1_3060313_3058838 or NZ_CP042582_1_3361473_3360076 or NZ_CP042582_1_4032050_4030602 or NZ_CP042582_1_4076537_4075089 or NZ_CP042582_1_5062101_5063570 or NZ_CP042582_1_5118414_5119880 or NZ_CP042582_1_5355824_5357293 or NZ_CP042582_1_714560_713142 or NZ_CP042582_1_716219_714801 or NZ_CP042582_1_722167_720719 or NZ_CP042582_1_957101_958552

3. 3-aminopropanal:NAD+ oxidoreductase, EC 1.2.1.5
   2 H+ + NADH + beta-Alanine <=> H2O + NAD + 3-Aminopropanal  (cytosol)
   Genes: NZ_CP042582_1_1089426_1090826 or NZ_CP042582_1_1453657_1452206 or NZ_CP042582_1_1991479_1992948 or NZ_CP042582_1_2425901_2427379 or NZ_CP042582_1_2951513_2950020 or NZ_CP042582_1_2965602_2967047 or NZ_CP042582_1_3060313_3058838 or NZ_CP042582_1_3361473_3360076 or NZ_CP042582_1_4032050_4030602 or NZ_CP042582_1_4076537_4075089 or NZ_CP042582_1_5062101_5063570 or NZ_CP042582_1_5118402_5119871 or NZ_CP042582_1_5355824_5357293 or NZ_CP042582_1_714560_713142 or NZ_CP042582_1_716219_714801 or NZ_CP042582_1_722167_720719 or NZ_CP042582_1_957101_958552

4. Putrescine:oxygen oxidoreductase (deaminating), EC 1.4.3.22
   H2O + O2 + Putrescine => H2O2 + NH3 + 4-Aminobutanal  (cytosol)

5. 4-Aminobutyraldehyde:NAD+ oxidoreductase, EC 1.2.1.3, 1.1.1.70
   H2O + NADP + 4-Aminobutanal => 2 H+ + NADPH + GABA  (cytosol)
   Genes: NZ_CP042582_1_1089426_1090826 or NZ_CP042582_1_1453657_1452206 or NZ_CP042582_1_1991488_1992942 or NZ_CP042582_1_2425901_2427379 or NZ_CP042582_1_2951513_2950020 or NZ_CP042582_1_2965602_2967047 or NZ_CP042582_1_3060313_3058838 or NZ_CP042582_1_3361467_3360052 or NZ_CP042582_1_4032050_4030602 or NZ_CP042582_1_4076537_4075089 or NZ_CP042582_1_5062143_5063585 or NZ_CP042582_1_5118402_5119871 or NZ_CP042582_1_5355824_5357293 or NZ_CP042582_1_714560_713142 or NZ_CP042582_1_716219_714801 or NZ_CP042582_1_722218_720725 or NZ_CP042582_1_957143_958567

6. 4-aminobutanal:NAD+ 1-oxidoreductase, EC 1.2.1.3, 1.1.1.70
   H2O + NAD + 4-Aminobutanal => 2 H+ + NADH + GABA  (cytosol)
   Genes: NZ_CP042582_1_1089426_1090826 or NZ_CP042582_1_1453657_1452206 or NZ_CP042582_1_1991488_1992942 or NZ_CP042582_1_2425901_2427379 or NZ_CP042582_1_2951513_2950020 or NZ_CP042582_1_2965602_2967047 or NZ_CP042582_1_3060313_3058838 or NZ_CP042582_1_3361467_3360052 or NZ_CP042582_1_4032050_4030602 or NZ_CP042582_1_4076537_4075089 or NZ_CP042582_1_5062143_5063585 or NZ_CP042582_1_5118402_5119871 or NZ_CP042582_1_5355824_5357293 or NZ_CP042582_1_714560_713142 or NZ_CP042582_1_716219_714801 or NZ_CP042582_1_722173_720722 or NZ_CP042582_1_957143_958567

7. D-Glyceraldehyde:NAD+ oxidoreductase, EC 1.2.1.3, 1.1.1.70
   H2O + NAD + D-Glyceraldehyde => 2 H+ + NADH + Glycerate  (cytosol)
   Genes: NZ_CP042582_1_1089426_1090826 or NZ_CP042582_1_1453657_1452206 or NZ_CP042582_1_1991488_1992942 or NZ_CP042582_1_2425901_2427379 or NZ_CP042582_1_2951513_2950020 or NZ_CP042582_1_2965602_2967047 or NZ_CP042582_1_3060313_3058838 or NZ_CP042582_1_3361467_3360052 or NZ_CP042582_1_4032050_4030602 or NZ_CP042582_1_4076537_4075089 or NZ_CP042582_1_5062143_5063585 or NZ_CP042582_1_5118402_5119871 or NZ_CP042582_1_5355824_5357293 or NZ_CP042582_1_714560_713142 or NZ_CP042582_1_716219_714801 or NZ_CP042582_1_722218_720725 or NZ_CP042582_1_957143_958567

8. 1H-Imidazole-4-ethanamine:oxygen oxidoreductase (deaminating) (copper-containing), EC 1.4.3.22
   H2O + O2 + Histamine => H2O2 + NH3 + Imidazole acetaldehyde  (cytosol)

9. Imidazole acetaldehyde:NAD+ oxidoreductase, EC 1.2.1.3, 1.1.1.70
   H2O + NAD + Imidazole acetaldehyde <=> 2 H+ + NADH + 4-Imidazoleacetate  (cytosol)
   Genes: NZ_CP042582_1_1089426_1090826 or NZ_CP042582_1_1453657_1452206 or NZ_CP042582_1_1991488_1992942 or NZ_CP042582_1_2425901_2427379 or NZ_CP042582_1_2951513_2950020 or NZ_CP042582_1_2965602_2967047 or NZ_CP042582_1_3060313_3058838 or NZ_CP042582_1_3361467_3360052 or NZ_CP042582_1_4032050_4030602 or NZ_CP042582_1_4076537_4075089 or NZ_CP042582_1_5062143_5063585 or NZ_CP042582_1_5118402_5119871 or NZ_CP042582_1_5355824_5357293 or NZ_CP042582_1_714560_713142 or NZ_CP042582_1_716219_714801 or NZ_CP042582_1_722218_720725 or NZ_CP042582_1_957143_958567

10. S-Adenosyl-L-methionine:histamine N-tele-methyltransferase, EC 2.1.1.8
   S-Adenosyl-L-methionine + Histamine <=> H+ + S-Adenosyl-homocysteine + 3-Methylhistamine  (cytosol)

11. Tryptamine:oxygen oxidoreductase(deaminating)(flavin-containing), EC 1.4.3.4, 1.4.3.9
   H2O + O2 + Tryptamine => H2O2 + NH3 + Indoleacetaldehyde  (cytosol)

12. Indole-3-acetaldehyde:NAD+ oxidoreductase, EC 1.2.1.3, 1.1.1.70
   H2O + NAD + Indoleacetaldehyde <=> 2 H+ + NADH + Indoleacetate  (cytosol)
   Genes: NZ_CP042582_1_1089426_1090826 or NZ_CP042582_1_1453657_1452206 or NZ_CP042582_1_1991488_1992942 or NZ_CP042582_1_2425901_2427379 or NZ_CP042582_1_2951513_2950020 or NZ_CP042582_1_2965602_2967047 or NZ_CP042582_1_3060313_3058838 or NZ_CP042582_1_3361467_3360052 or NZ_CP042582_1_4032050_4030602 or NZ_CP042582_1_4076537_4075089 or NZ_CP042582_1_5062143_5063585 or NZ_CP042582_1_5118402_5119871 or NZ_CP042582_1_5355824_5357293 or NZ_CP042582_1_714560_713142 or NZ_CP042582_1_716219_714801 or NZ_CP042582_1_722218_720725 or NZ_CP042582_1_957143_958567

13. 2-Propyn-1-al:NAD+ oxidoreductase, EC 1.2.1.3, 1.1.1.70
   H2O + NAD + 2-Propyn-1-al <=> 2 H+ + NADH + Propynoate  (cytosol)
   Genes: NZ_CP042582_1_1089426_1090826 or NZ_CP042582_1_1453657_1452206 or NZ_CP042582_1_1991488_1992942 or NZ_CP042582_1_2425901_2427379 or NZ_CP042582_1_2951513_2950020 or NZ_CP042582_1_2965602_2967047 or NZ_CP042582_1_3060313_3058838 or NZ_CP042582_1_3361467_3360052 or NZ_CP042582_1_4032050_4030602 or NZ_CP042582_1_4076537_4075089 or NZ_CP042582_1_5062143_5063585 or NZ_CP042582_1_5118402_5119871 or NZ_CP042582_1_5355824_5357293 or NZ_CP042582_1_714560_713142 or NZ_CP042582_1_716219_714801 or NZ_CP042582_1_722218_720725 or NZ_CP042582_1_957143_958567

14. D-Glucuronolactone:NAD+ oxidoreductase, EC 1.2.1.3, 1.1.1.70
   2 H2O + NAD + Glucurone => 3 H+ + NADH + D-Glucarate  (cytosol)
   Genes: NZ_CP042582_1_1089426_1090826 or NZ_CP042582_1_1453657_1452206 or NZ_CP042582_1_1991488_1992942 or NZ_CP042582_1_2425901_2427379 or NZ_CP042582_1_2951513_2950020 or NZ_CP042582_1_2965602_2967047 or NZ_CP042582_1_3060313_3058838 or NZ_CP042582_1_3361467_3360052 or NZ_CP042582_1_4032050_4030602 or NZ_CP042582_1_4076537_4075089 or NZ_CP042582_1_5062143_5063585 or NZ_CP042582_1_5118402_5119871 or NZ_CP042582_1_5355824_5357293 or NZ_CP042582_1_714560_713142 or NZ_CP042582_1_716219_714801 or NZ_CP042582_1_722218_720725 or NZ_CP042582_1_957143_958567

15. primary-amine oxidase, EC 1.4.3.22
   H2O + O2 + 1,3-Propanediamine => H2O2 + NH3 + 3-Aminopropanal  (cytosol)

16. 4-Trimethylammoniobutanal:NAD+ 1-oxidoreductase, EC 1.2.1.3, 1.1.1.70
   H2O + NAD + 4-Trimethylammoniobutanal <=> 2 H+ + NADH + gamma-butyrobetaine  (cytosol)
   Genes: NZ_CP042582_1_1089426_1090826 or NZ_CP042582_1_1453657_1452206 or NZ_CP042582_1_1991479_1992948 or NZ_CP042582_1_2425901_2427379 or NZ_CP042582_1_2951513_2950020 or NZ_CP042582_1_2965629_2967080 or NZ_CP042582_1_3060313_3058838 or NZ_CP042582_1_3361467_3360052 or NZ_CP042582_1_4032008_4030599 or NZ_CP042582_1_4076537_4075089 or NZ_CP042582_1_4664108_4662582 or NZ_CP042582_1_5062143_5063585 or NZ_CP042582_1_5118414_5119880 or NZ_CP042582_1_5321901_5320552 or NZ_CP042582_1_5355824_5357293 or NZ_CP042582_1_714560_713142 or NZ_CP042582_1_716219_714801 or NZ_CP042582_1_722155_720719 or NZ_CP042582_1_957143_958567

17. 3,4-Dihydroxyphenylacetaldehyde:NAD+ oxidoreductase, EC 1.2.1.29
   H2O + NAD + Protocatechuatealdehyde <=> 2 H+ + NADH + Homoprotocatechuate  (cytosol)
   Genes: NZ_CP042582_1_1089414_1090832 or NZ_CP042582_1_1453657_1452206 or NZ_CP042582_1_1991479_1992948 or NZ_CP042582_1_2425892_2427355 or NZ_CP042582_1_2951513_2950020 or NZ_CP042582_1_2965602_2967047 or NZ_CP042582_1_3060313_3058838 or NZ_CP042582_1_3361473_3360076 or NZ_CP042582_1_4032008_4030599 or NZ_CP042582_1_4076537_4075089 or NZ_CP042582_1_4664084_4662636 or NZ_CP042582_1_5062101_5063570 or NZ_CP042582_1_5118414_5119880 or NZ_CP042582_1_5355824_5357293 or NZ_CP042582_1_714560_713142 or NZ_CP042582_1_716219_714801 or NZ_CP042582_1_722167_720719 or NZ_CP042582_1_957101_958552

18. (S)-Methylmalonate semialdehyde:NAD+ oxidoreductase, EC 1.2.1.3, 1.1.1.70
   H2O + NAD + 3-Oxo-2-methylpropanoate <=> 2 H+ + NADH + Methylmalonate  (cytosol)
   Genes: NZ_CP042582_1_1089426_1090826 or NZ_CP042582_1_1453657_1452206 or NZ_CP042582_1_1991488_1992942 or NZ_CP042582_1_2425901_2427379 or NZ_CP042582_1_2951513_2950020 or NZ_CP042582_1_2965602_2967047 or NZ_CP042582_1_3060313_3058838 or NZ_CP042582_1_3361467_3360052 or NZ_CP042582_1_4032050_4030602 or NZ_CP042582_1_4076537_4075089 or NZ_CP042582_1_5062143_5063585 or NZ_CP042582_1_5118402_5119871 or NZ_CP042582_1_5355824_5357293 or NZ_CP042582_1_714560_713142 or NZ_CP042582_1_716219_714801 or NZ_CP042582_1_722218_720725 or NZ_CP042582_1_957143_958567

19. 3alpha,7alpha-Dihydroxy-5beta-cholestan-26-al:NAD+ oxidoreductase, EC 1.2.1.3, 1.1.1.70
   H2O + NAD + 3alpha,7alpha-Dihydroxy-5beta-cholestan-26-al <=> 2 H+ + NADH + 3alpha,7alpha-Dihydroxy-5beta-cholestanate  (cytosol)
   Genes: NZ_CP042582_1_1089426_1090826 or NZ_CP042582_1_1453657_1452206 or NZ_CP042582_1_1991488_1992942 or NZ_CP042582_1_2425901_2427379 or NZ_CP042582_1_2951513_2950020 or NZ_CP042582_1_2965602_2967047 or NZ_CP042582_1_3060313_3058838 or NZ_CP042582_1_3361467_3360052 or NZ_CP042582_1_4032050_4030602 or NZ_CP042582_1_4076537_4075089 or NZ_CP042582_1_5062143_5063585 or NZ_CP042582_1_5118402_5119871 or NZ_CP042582_1_5355824_5357293 or NZ_CP042582_1_714560_713142 or NZ_CP042582_1_716219_714801 or NZ_CP042582_1_722218_720725 or NZ_CP042582_1_957143_958567

20. 3,4-Dihydroxymandelaldehyde:NAD+ oxidoreductase, EC 1.2.1.5
   H2O + NAD + 3,4-Dihydroxymandelaldehyde <=> 2 H+ + NADH + Dihydroxymandelic acid  (cytosol)
   Genes: NZ_CP042582_1_1089426_1090826 or NZ_CP042582_1_1453657_1452206 or NZ_CP042582_1_1991479_1992948 or NZ_CP042582_1_2425901_2427379 or NZ_CP042582_1_2951513_2950020 or NZ_CP042582_1_2965782_2967065 or NZ_CP042582_1_3060313_3058838 or NZ_CP042582_1_3361473_3360076 or NZ_CP042582_1_4032050_4030602 or NZ_CP042582_1_4076537_4075089 or NZ_CP042582_1_5062101_5063570 or NZ_CP042582_1_5118414_5119880 or NZ_CP042582_1_5355824_5357293 or NZ_CP042582_1_714560_713142 or NZ_CP042582_1_716219_714801 or NZ_CP042582_1_722167_720719 or NZ_CP042582_1_957101_958552

21. 3-Methoxy-4-hydroxyphenylglycolaldehyde:NAD+ oxidoreductase, EC 1.2.1.5
   H2O + NAD + 3-Methoxy-4-hydroxyphenylglycolaldehyde <=> 2 H+ + NADH + Vanillylmandelic acid  (cytosol)
   Genes: NZ_CP042582_1_1089426_1090826 or NZ_CP042582_1_1453657_1452206 or NZ_CP042582_1_1991479_1992948 or NZ_CP042582_1_2425901_2427379 or NZ_CP042582_1_2951513_2950020 or NZ_CP042582_1_2965782_2967065 or NZ_CP042582_1_3060313_3058838 or NZ_CP042582_1_3361473_3360076 or NZ_CP042582_1_4032050_4030602 or NZ_CP042582_1_4076537_4075089 or NZ_CP042582_1_5062101_5063570 or NZ_CP042582_1_5118414_5119880 or NZ_CP042582_1_5355824_5357293 or NZ_CP042582_1_714560_713142 or NZ_CP042582_1_716219_714801 or NZ_CP042582_1_722167_720719 or NZ_CP042582_1_957101_958552

22. 5-Hydroxyindoleacetaldehyde:NAD+ oxidoreductase, EC 1.2.1.3, 1.1.1.70
   H2O + NAD + 5-Hydroxyindoleacetaldehyde <=> 2 H+ + NADH + 5-Hydroxyindoleacetate  (cytosol)
   Genes: NZ_CP042582_1_1089426_1090826 or NZ_CP042582_1_1453657_1452206 or NZ_CP042582_1_1991488_1992942 or NZ_CP042582_1_2425901_2427379 or NZ_CP042582_1_2951513_2950020 or NZ_CP042582_1_2965602_2967047 or NZ_CP042582_1_3060313_3058838 or NZ_CP042582_1_3361467_3360052 or NZ_CP042582_1_4032050_4030602 or NZ_CP042582_1_4076537_4075089 or NZ_CP042582_1_5062143_5063585 or NZ_CP042582_1_5118402_5119871 or NZ_CP042582_1_5355824_5357293 or NZ_CP042582_1_714560_713142 or NZ_CP042582_1_716219_714801 or NZ_CP042582_1_722218_720725 or NZ_CP042582_1_957143_958567

23. N4-Acetylaminobutanal:NAD+ oxidoreductase, EC 1.2.1.3, 1.1.1.70
   H2O + NAD + N4-Acetylaminobutanal <=> 2 H+ + NADH + 4-Acetamidobutanoate  (cytosol)
   Genes: NZ_CP042582_1_1089426_1090826 or NZ_CP042582_1_1453657_1452206 or NZ_CP042582_1_1991488_1992942 or NZ_CP042582_1_2425901_2427379 or NZ_CP042582_1_2951513_2950020 or NZ_CP042582_1_2965602_2967047 or NZ_CP042582_1_3060313_3058838 or NZ_CP042582_1_3361467_3360052 or NZ_CP042582_1_4032050_4030602 or NZ_CP042582_1_4076537_4075089 or NZ_CP042582_1_5062143_5063585 or NZ_CP042582_1_5118402_5119871 or NZ_CP042582_1_5355824_5357293 or NZ_CP042582_1_714560_713142 or NZ_CP042582_1_716219_714801 or NZ_CP042582_1_722218_720725 or NZ_CP042582_1_957143_958567

24. Chloroacetaldehyde:NAD+ oxidoreductase, EC 1.2.1.3, 1.1.1.70
   H2O + NAD + 2-Chloroethanal <=> 2 H+ + NADH + Chloroacetic acid  (cytosol)
   Genes: NZ_CP042582_1_1089426_1090826 or NZ_CP042582_1_1453657_1452206 or NZ_CP042582_1_1991488_1992942 or NZ_CP042582_1_2425901_2427379 or NZ_CP042582_1_2951513_2950020 or NZ_CP042582_1_2965602_2967047 or NZ_CP042582_1_3060313_3058838 or NZ_CP042582_1_3361467_3360052 or NZ_CP042582_1_4032050_4030602 or NZ_CP042582_1_4076537_4075089 or NZ_CP042582_1_5062143_5063585 or NZ_CP042582_1_5118402_5119871 or NZ_CP042582_1_5355824_5357293 or NZ_CP042582_1_714560_713142 or NZ_CP042582_1_716219_714801 or NZ_CP042582_1_722218_720725 or NZ_CP042582_1_957143_958567

25. rxn03639, EC 1.4.3.22
   H2O + O2 + N-Methylputrescine => H2O2 + NH3 + 4-Methylaminobutanal  (cytosol)

26. Aldehyde:NAD+ oxidoreductase, EC 1.2.1.3, 1.1.1.70
   H2O + NAD + Perillaldehyde <=> 2 H+ + NADH + Perillic acid  (cytosol)
   Genes: NZ_CP042582_1_1089426_1090826 or NZ_CP042582_1_1453657_1452206 or NZ_CP042582_1_1991488_1992942 or NZ_CP042582_1_2425901_2427379 or NZ_CP042582_1_2951513_2950020 or NZ_CP042582_1_2965602_2967047 or NZ_CP042582_1_3060313_3058838 or NZ_CP042582_1_3361467_3360052 or NZ_CP042582_1_4032050_4030602 or NZ_CP042582_1_4076537_4075089 or NZ_CP042582_1_5062143_5063585 or NZ_CP042582_1_5118402_5119871 or NZ_CP042582_1_5355824_5357293 or NZ_CP042582_1_714560_713142 or NZ_CP042582_1_716219_714801 or NZ_CP042582_1_722218_720725 or NZ_CP042582_1_957143_958567

27. 1-octanal dehydrogenase (NAD+), EC 1.2.1.3, 1.1.1.70
   H2O + NAD + octanal <=> 2 H+ + NADH + octanoate  (cytosol)
   Genes: NZ_CP042582_1_1089426_1090826 or NZ_CP042582_1_1453657_1452206 or NZ_CP042582_1_1991488_1992942 or NZ_CP042582_1_2425901_2427379 or NZ_CP042582_1_2951513_2950020 or NZ_CP042582_1_2965602_2967047 or NZ_CP042582_1_3060313_3058838 or NZ_CP042582_1_3361467_3360052 or NZ_CP042582_1_4032050_4030602 or NZ_CP042582_1_4076537_4075089 or NZ_CP042582_1_5062143_5063585 or NZ_CP042582_1_5118402_5119871 or NZ_CP042582_1_5355824_5357293 or NZ_CP042582_1_714560_713142 or NZ_CP042582_1_716219_714801 or NZ_CP042582_1_722218_720725 or NZ_CP042582_1_957143_958567

28. fatty aldehyde dehydrogenase, EC 1.2.1.3, 1.1.1.70
   H2O + NAD + 1-Octanal <=> 2 H+ + NADH + octanoate  (cytosol)
   Genes: NZ_CP042582_1_1089426_1090826 or NZ_CP042582_1_1453657_1452206 or NZ_CP042582_1_1991488_1992942 or NZ_CP042582_1_2425901_2427379 or NZ_CP042582_1_2951513_2950020 or NZ_CP042582_1_2965602_2967047 or NZ_CP042582_1_3060313_3058838 or NZ_CP042582_1_3361467_3360052 or NZ_CP042582_1_4032050_4030602 or NZ_CP042582_1_4076537_4075089 or NZ_CP042582_1_5062143_5063585 or NZ_CP042582_1_5118402_5119871 or NZ_CP042582_1_5355824_5357293 or NZ_CP042582_1_714560_713142 or NZ_CP042582_1_716219_714801 or NZ_CP042582_1_722218_720725 or NZ_CP042582_1_957143_958567

29. 3-Butyn-1-al:NAD+ oxidoreductase, EC 1.2.1.3, 1.1.1.70
   H2O + NAD + 3-Butyn-1-al <=> 2 H+ + NADH + 3-Butynoate  (cytosol)
   Genes: NZ_CP042582_1_1089426_1090826 or NZ_CP042582_1_1453657_1452206 or NZ_CP042582_1_1991488_1992942 or NZ_CP042582_1_2425901_2427379 or NZ_CP042582_1_2951513_2950020 or NZ_CP042582_1_2965602_2967047 or NZ_CP042582_1_3060313_3058838 or NZ_CP042582_1_3361467_3360052 or NZ_CP042582_1_4032050_4030602 or NZ_CP042582_1_4076537_4075089 or NZ_CP042582_1_5062143_5063585 or NZ_CP042582_1_5118402_5119871 or NZ_CP042582_1_5355824_5357293 or NZ_CP042582_1_714560_713142 or NZ_CP042582_1_716219_714801 or NZ_CP042582_1_722218_720725 or NZ_CP042582_1_957143_958567

Genes: NZ_CP042582_1_1089426_1090826, NZ_CP042582_1_1453657_1452206, NZ_CP042582_1_1991467_1992936, NZ_CP042582_1_2425901_2427379, NZ_CP042582_1_2951513_2950020, NZ_CP042582_1_2965611_2967056, NZ_CP042582_1_3060313_3058838, NZ_CP042582_1_3361467_3360052, NZ_CP042582_1_4032041_4030596, NZ_CP042582_1_4076537_4075089, NZ_CP042582_1_4664060_4662630, NZ_CP042582_1_5062101_5063570, NZ_CP042582_1_5118402_5119871, NZ_CP042582_1_5321952_5320549, NZ_CP042582_1_5355824_5357293, NZ_CP042582_1_714560_713142, NZ_CP042582_1_716219_714801, NZ_CP042582_1_722173_720722, NZ_CP042582_1_957143_958567, NZ_CP042582_1_1991479_1992948, NZ_CP042582_1_2965782_2967065, NZ_CP042582_1_3361473_3360076, NZ_CP042582_1_4032050_4030602, NZ_CP042582_1_5118414_5119880, NZ_CP042582_1_722167_720719, NZ_CP042582_1_957101_958552, NZ_CP042582_1_2965602_2967047, NZ_CP042582_1_1991488_1992942, NZ_CP042582_1_5062143_5063585, NZ_CP042582_1_722218_720725, NZ_CP042582_1_2965629_2967080, NZ_CP042582_1_4032008_4030599, NZ_CP042582_1_4664108_4662582, NZ_CP042582_1_5321901_5320552, NZ_CP042582_1_722155_720719, NZ_CP042582_1_1089414_1090832, NZ_CP042582_1_2425892_2427355, NZ_CP042582_1_4664084_4662636